orange1.1g017956m.g targets
Citrus sinensis, PlantRegMap

Method: promoter scan with the factor's binding motif, no further support

Genes with the motif in their promoter (367):
orange1.1g000038m.g, orange1.1g000138m.g, orange1.1g000222m.g, orange1.1g000310m.g, orange1.1g000428m.g, orange1.1g000467m.g, orange1.1g000635m.g, orange1.1g000835m.g, orange1.1g000845m.g, orange1.1g000912m.g, orange1.1g001074m.g, orange1.1g001195m.g, orange1.1g001373m.g, orange1.1g001641m.g, orange1.1g002006m.g, orange1.1g002015m.g, orange1.1g002024m.g, orange1.1g002057m.g, orange1.1g002166m.g, orange1.1g002236m.g, orange1.1g002249m.g, orange1.1g002341m.g, orange1.1g002349m.g, orange1.1g002536m.g, orange1.1g002541m.g,
orange1.1g002559m.g, orange1.1g002582m.g, orange1.1g002744m.g, orange1.1g002779m.g, orange1.1g002855m.g, orange1.1g002863m.g, orange1.1g003190m.g, orange1.1g003354m.g, orange1.1g003357m.g, orange1.1g003927m.g, orange1.1g003965m.g, orange1.1g004033m.g, orange1.1g004420m.g, orange1.1g004458m.g, orange1.1g004504m.g, orange1.1g004579m.g, orange1.1g004645m.g, orange1.1g004673m.g, orange1.1g004687m.g, orange1.1g004750m.g, orange1.1g005496m.g, orange1.1g005582m.g, orange1.1g005894m.g, orange1.1g006118m.g, orange1.1g006508m.g,
orange1.1g006724m.g, orange1.1g006998m.g, orange1.1g007067m.g, orange1.1g007174m.g, orange1.1g007653m.g, orange1.1g007766m.g, orange1.1g007775m.g, orange1.1g008161m.g, orange1.1g008171m.g, orange1.1g008527m.g, orange1.1g008610m.g, orange1.1g008651m.g, orange1.1g009075m.g, orange1.1g009083m.g, orange1.1g009109m.g, orange1.1g009144m.g, orange1.1g009162m.g, orange1.1g009342m.g, orange1.1g009434m.g, orange1.1g009501m.g, orange1.1g010250m.g, orange1.1g010278m.g, orange1.1g010288m.g, orange1.1g010627m.g, orange1.1g010896m.g,
orange1.1g010969m.g, orange1.1g011186m.g, orange1.1g011544m.g, orange1.1g011590m.g, orange1.1g011680m.g, orange1.1g011682m.g, orange1.1g011991m.g, orange1.1g012004m.g, orange1.1g012046m.g, orange1.1g012114m.g, orange1.1g012298m.g, orange1.1g012326m.g, orange1.1g012391m.g, orange1.1g012432m.g, orange1.1g012718m.g, orange1.1g012821m.g, orange1.1g012973m.g, orange1.1g013150m.g, orange1.1g013355m.g, orange1.1g013389m.g, orange1.1g013725m.g, orange1.1g013731m.g, orange1.1g013757m.g, orange1.1g013881m.g, orange1.1g013891m.g,
orange1.1g014026m.g, orange1.1g014056m.g, orange1.1g014195m.g, orange1.1g014310m.g, orange1.1g014333m.g, orange1.1g014461m.g, orange1.1g014581m.g, orange1.1g014882m.g, orange1.1g015158m.g, orange1.1g015484m.g, orange1.1g015492m.g, orange1.1g016045m.g, orange1.1g016109m.g, orange1.1g016125m.g, orange1.1g016313m.g, orange1.1g016487m.g, orange1.1g016576m.g, orange1.1g017180m.g, orange1.1g017629m.g, orange1.1g017700m.g, orange1.1g017862m.g, orange1.1g017979m.g, orange1.1g018120m.g, orange1.1g018156m.g, orange1.1g018282m.g,
orange1.1g018414m.g, orange1.1g018465m.g, orange1.1g018517m.g, orange1.1g018549m.g, orange1.1g018975m.g, orange1.1g019113m.g, orange1.1g019308m.g, orange1.1g019357m.g, orange1.1g019366m.g, orange1.1g019418m.g, orange1.1g019644m.g, orange1.1g019748m.g, orange1.1g019775m.g, orange1.1g019880m.g, orange1.1g019985m.g, orange1.1g020219m.g, orange1.1g020250m.g, orange1.1g020356m.g, orange1.1g020754m.g, orange1.1g021090m.g, orange1.1g021267m.g, orange1.1g021547m.g, orange1.1g021763m.g, orange1.1g021778m.g, orange1.1g021802m.g,
orange1.1g021904m.g, orange1.1g021924m.g, orange1.1g022053m.g, orange1.1g022078m.g, orange1.1g022146m.g, orange1.1g022319m.g, orange1.1g022395m.g, orange1.1g022563m.g, orange1.1g022813m.g, orange1.1g023053m.g, orange1.1g023054m.g, orange1.1g023065m.g, orange1.1g023068m.g, orange1.1g023107m.g, orange1.1g023369m.g, orange1.1g023626m.g, orange1.1g023804m.g, orange1.1g024200m.g, orange1.1g024916m.g, orange1.1g024941m.g, orange1.1g025105m.g, orange1.1g025243m.g, orange1.1g025251m.g, orange1.1g025383m.g, orange1.1g025419m.g,
orange1.1g025469m.g, orange1.1g025632m.g, orange1.1g025740m.g, orange1.1g026379m.g, orange1.1g026421m.g, orange1.1g026606m.g, orange1.1g027131m.g, orange1.1g027336m.g, orange1.1g027468m.g, orange1.1g027531m.g, orange1.1g027634m.g, orange1.1g027703m.g, orange1.1g027719m.g, orange1.1g028272m.g, orange1.1g028383m.g, orange1.1g028776m.g, orange1.1g029090m.g, orange1.1g029168m.g, orange1.1g029530m.g, orange1.1g029717m.g, orange1.1g029750m.g, orange1.1g030095m.g, orange1.1g030884m.g, orange1.1g030911m.g, orange1.1g031049m.g,
orange1.1g031069m.g, orange1.1g031166m.g, orange1.1g031299m.g, orange1.1g031429m.g, orange1.1g031498m.g, orange1.1g031711m.g, orange1.1g031713m.g, orange1.1g031798m.g, orange1.1g031889m.g, orange1.1g032069m.g, orange1.1g032126m.g, orange1.1g032285m.g, orange1.1g032351m.g, orange1.1g032533m.g, orange1.1g032833m.g, orange1.1g032897m.g, orange1.1g032984m.g, orange1.1g033268m.g, orange1.1g033632m.g, orange1.1g033689m.g, orange1.1g033922m.g, orange1.1g034313m.g, orange1.1g034403m.g, orange1.1g034597m.g, orange1.1g034910m.g,
orange1.1g035085m.g, orange1.1g035206m.g, orange1.1g035354m.g, orange1.1g035415m.g, orange1.1g035480m.g, orange1.1g035496m.g, orange1.1g035720m.g, orange1.1g035755m.g, orange1.1g035762m.g, orange1.1g035890m.g, orange1.1g035991m.g, orange1.1g036042m.g, orange1.1g036112m.g, orange1.1g036131m.g, orange1.1g036137m.g, orange1.1g036232m.g, orange1.1g036242m.g, orange1.1g036470m.g, orange1.1g036595m.g, orange1.1g036688m.g, orange1.1g036708m.g, orange1.1g036819m.g, orange1.1g036913m.g, orange1.1g037158m.g, orange1.1g037181m.g,
orange1.1g037337m.g, orange1.1g037577m.g, orange1.1g037581m.g, orange1.1g037598m.g, orange1.1g037647m.g, orange1.1g037689m.g, orange1.1g037716m.g, orange1.1g038139m.g, orange1.1g038185m.g, orange1.1g038492m.g, orange1.1g038580m.g, orange1.1g038630m.g, orange1.1g038790m.g, orange1.1g038899m.g, orange1.1g038927m.g, orange1.1g039061m.g, orange1.1g039083m.g, orange1.1g039092m.g, orange1.1g039108m.g, orange1.1g039352m.g, orange1.1g039415m.g, orange1.1g039662m.g, orange1.1g039680m.g, orange1.1g039794m.g, orange1.1g039814m.g,
orange1.1g039831m.g, orange1.1g040442m.g, orange1.1g040773m.g, orange1.1g041016m.g, orange1.1g041285m.g, orange1.1g041419m.g, orange1.1g041465m.g, orange1.1g041472m.g, orange1.1g041493m.g, orange1.1g041588m.g, orange1.1g041755m.g, orange1.1g041778m.g, orange1.1g041907m.g, orange1.1g041930m.g, orange1.1g042041m.g, orange1.1g042065m.g, orange1.1g042140m.g, orange1.1g042324m.g, orange1.1g042359m.g, orange1.1g042404m.g, orange1.1g042578m.g, orange1.1g042805m.g, orange1.1g042935m.g, orange1.1g042940m.g, orange1.1g043006m.g,
orange1.1g043053m.g, orange1.1g043086m.g, orange1.1g043094m.g, orange1.1g043246m.g, orange1.1g043668m.g, orange1.1g043701m.g, orange1.1g043732m.g, orange1.1g044030m.g, orange1.1g044031m.g, orange1.1g044134m.g, orange1.1g044237m.g, orange1.1g044365m.g, orange1.1g044393m.g, orange1.1g044410m.g, orange1.1g044476m.g, orange1.1g044541m.g, orange1.1g044543m.g, orange1.1g044559m.g, orange1.1g044644m.g, orange1.1g044645m.g, orange1.1g044767m.g, orange1.1g044865m.g, orange1.1g044996m.g, orange1.1g045109m.g, orange1.1g045139m.g,
orange1.1g045153m.g, orange1.1g045419m.g, orange1.1g045443m.g, orange1.1g045447m.g, orange1.1g045467m.g, orange1.1g045593m.g, orange1.1g045600m.g, orange1.1g045828m.g, orange1.1g046102m.g, orange1.1g046334m.g, orange1.1g046359m.g, orange1.1g046548m.g, orange1.1g046636m.g, orange1.1g046660m.g, orange1.1g046746m.g, orange1.1g046871m.g, orange1.1g046901m.g, orange1.1g047042m.g, orange1.1g047108m.g, orange1.1g047159m.g, orange1.1g047316m.g, orange1.1g047320m.g, orange1.1g047589m.g, orange1.1g047603m.g, orange1.1g047617m.g,
orange1.1g047655m.g, orange1.1g047696m.g, orange1.1g047874m.g, orange1.1g047920m.g, orange1.1g047948m.g, orange1.1g048020m.g, orange1.1g048101m.g, orange1.1g048156m.g, orange1.1g048195m.g, orange1.1g048544m.g, orange1.1g048601m.g, orange1.1g048613m.g, orange1.1g048702m.g, orange1.1g048732m.g, orange1.1g048738m.g, orange1.1g048792m.g, orange1.1g048816m.g
